One subsystem of EMBL GEMs Faecalicatena fissicatena KCTC 15010, a genome-scale metabolic model of Faecalicatena fissicatena KCTC 15010: 6 reactions and 1 gene.
The model file names no subsystems; reactions are grouped by the subsystem or pathway that their identifiers have in BiGG, VMH, KEGG or MetaCyc, so a group may be only a fragment of its pathway.

1. 3 4 dihydroxyphenylacetate 2 3 dioxygenase, EC 1.13.11.15
   O2 + 3-4-Dihydroxyphenylacetate → H+ + 2-Hydroxy-5-carboxymethylmuconate-Semialdehyde  (cytosol)

2. 4 carboxy 2 hydroxymuconate 6 semialdehyde dehydrogenase, EC 1.2.1.60
   H2O + NAD+ + 2-Hydroxy-5-carboxymethylmuconate-Semialdehyde → 2 H+ + NADH + 5-Carboxymethyl-2-hydroxymuconate  (cytosol)
   Genes: WP_047772753.1

3. 5 carboxymethyl 2 hydroxymuconate delta isomerase, EC 5.3.3.10
   5-Carboxymethyl-2-hydroxymuconate → 5-Carboxy-2-oxohept-3-enedioate  (cytosol)

4. 5 carboxy 2 oxohept 3 enedioate decarboxylation
   H+ + 5-Carboxy-2-oxohept-3-enedioate → CO2 + 2-Hydroxyhepta-2-4-dienedioate  (cytosol)

5. 2hh24dd hydratase
   H2O + 2-Hydroxyhepta-2-4-dienedioate → 4-Hydroxy-2-ketopimelate  (cytosol)

6. 4h2kpi Lyase, EC 4.1.2.52
   4-Hydroxy-2-ketopimelate → Pyruvate + Succinic semialdehyde  (cytosol)

Subsystem: 4 hydroxyphenylacetate catabolism